L-lysine biosynthesis via DAP pathway in Ewingella americana

Class: Amino-acid biosynthesis. Proteins placed by automatic annotation (unreviewed entries).

Sub-pathway: (S)-tetrahydrodipicolinate from L-aspartate
Step 1 of 4: aspartate kinase (EC 2.7.2.4). Genes: lysC (EAH77_24400, A0A502FVP4)
  L-aspartate + ATP = 4-phospho-L-aspartate + ADP [RHEA:23776]
Step 1 of 4: aspartate kinase (EC 2.7.2.4); homoserine dehydrogenase (EC 1.1.1.3). Genes: EAH77_20970 (A0A502G644), EAH77_11345 (A0A502GL01)
  L-aspartate + ATP = 4-phospho-L-aspartate + ADP [RHEA:23776]
  L-homoserine + NAD(+) = L-aspartate 4-semialdehyde + NADH + H(+) [RHEA:15757]
  L-homoserine + NADP(+) = L-aspartate 4-semialdehyde + NADPH + H(+) [RHEA:15761]
Step 2 of 4: aspartate-semialdehyde dehydrogenase (EC 1.2.1.11). Genes: asd (EAH77_18175, A0A502G9J9)
  L-aspartate 4-semialdehyde + phosphate + NADP(+) = 4-phospho-L-aspartate + NADPH + H(+) [RHEA:24284]
Step 3 of 4: 4-hydroxy-tetrahydrodipicolinate synthase (EC 4.3.3.7). Genes: dapA (EAH77_08945, A0A502GL58), dapA (EAH77_06690, A0A502GPA6)
  L-aspartate 4-semialdehyde + pyruvate = (2S,4S)-4-hydroxy-2,3,4,5-tetrahydrodipicolinate + H2O + H(+) [RHEA:34171]
Step 4 of 4: 4-hydroxy-tetrahydrodipicolinate reductase (EC 1.17.1.8). Genes: dapB (EAH77_11450, A0A502GKL5)
  (S)-2,3,4,5-tetrahydrodipicolinate + NAD(+) + H2O = (2S,4S)-4-hydroxy-2,3,4,5-tetrahydrodipicolinate + NADH + H(+) [RHEA:35323]
  (S)-2,3,4,5-tetrahydrodipicolinate + NADP(+) + H2O = (2S,4S)-4-hydroxy-2,3,4,5-tetrahydrodipicolinate + NADPH + H(+) [RHEA:35331]

Sub-pathway: LL-2,6-diaminopimelate from (S)-tetrahydrodipicolinate (succinylase route)
Step 1 of 3: 2,3,4,5-tetrahydropyridine-2,6-dicarboxylate N-succinyltransferase (EC 2.3.1.117). Genes: dapD (EAH77_13890, A0A502GFM7)
  (S)-2,3,4,5-tetrahydrodipicolinate + succinyl-CoA + H2O = (S)-2-succinylamino-6-oxoheptanedioate + CoA [RHEA:17325]
Step 2 of 3: succinyldiaminopimelate transaminase (EC 2.6.1.17); acetylornithine transaminase (EC 2.6.1.11). Genes: argD (EAH77_17770, A0A502GA02), argD (EAH77_08135, A0A502GJX2)
  N-succinyl-(2S,6S)-2,6-diaminopimelate + 2-oxoglutarate = (S)-2-succinylamino-6-oxoheptanedioate + L-glutamate [RHEA:11960]
  N(2)-acetyl-L-ornithine + 2-oxoglutarate = N-acetyl-L-glutamate 5-semialdehyde + L-glutamate [RHEA:18049]
Step 3 of 3: succinyl-diaminopimelate desuccinylase (EC 3.5.1.18). Genes: dapE (EAH77_06735, A0A502GQK1), EAH77_00050 (A0A502GT92)
  N-succinyl-(2S,6S)-2,6-diaminopimelate + H2O = (2S,6S)-2,6-diaminopimelate + succinate [RHEA:22608]

Sub-pathway: DL-2,6-diaminopimelate from LL-2,6-diaminopimelate
Step 1 of 1: diaminopimelate epimerase (EC 5.1.1.7). Genes: dapF (EAH77_23055, A0A502G248), dapF (EAH77_19935, A0A502G9E5)
  (2S,6S)-2,6-diaminopimelate = meso-2,6-diaminopimelate [RHEA:15393]

Sub-pathway: L-lysine from DL-2,6-diaminopimelate
Step 1 of 1: diaminopimelate decarboxylase (EC 4.1.1.20). Genes: lysA (EAH77_14135, A0A502GF64)
  meso-2,6-diaminopimelate + H(+) = L-lysine + CO2 [RHEA:15101]
